Pyruvate metabolism - Pseudorhodobacter turbinis
KEGG pathway pseb00620
Organism: Pseudorhodobacter turbinis (Prokaryotes > Bacteria > Alphaproteobacteria > Pseudorhodobacter)
The steps and any description are KEGG's general ones. This genome's genes are matched to them by orthology.
Class: Metabolism > Carbohydrate metabolism

Pyruvate oxidation, pyruvate => acetyl-CoA (module M00307, complete in this genome):
1. Pyruvate + Thiamin diphosphate => 2-(alpha-Hydroxyethyl)thiamine diphosphate. Pyruvate + Thiamin diphosphate <=> 2-(alpha-Hydroxyethyl)thiamine diphosphate + CO2 (R00014, EC 1.2.4.1). Catalysed by pyruvate dehydrogenase E1 component subunit alpha: pdhA (EOK75_01625); pyruvate dehydrogenase E1 component subunit beta: EOK75_01620; pyruvate dehydrogenase E1 component: EOK75_06775, EOK75_19165.
2. 2-(alpha-Hydroxyethyl)thiamine diphosphate + Enzyme N6-(lipoyl)lysine <=> [Dihydrolipoyllysine-residue acetyltransferase] S-acetyldihydrolipoyllysine + Thiamin diphosphate (R03270, EC 1.2.4.1). Catalysed by pyruvate dehydrogenase E1 component subunit alpha: pdhA; pyruvate dehydrogenase E1 component subunit beta: EOK75_01620; pyruvate dehydrogenase E1 component: EOK75_06775, EOK75_19165.
3. [Dihydrolipoyllysine-residue acetyltransferase] S-acetyldihydrolipoyllysine <=> Acetyl-CoA + Enzyme N6-(dihydrolipoyl)lysine. Acetyl-CoA + Enzyme N6-(dihydrolipoyl)lysine <=> CoA + [Dihydrolipoyllysine-residue acetyltransferase] S-acetyldihydrolipoyllysine (R02569, EC 2.3.1.12). Catalysed by pyruvate dehydrogenase E2 component (dihydrolipoyllysine-residue acetyltransferase): EOK75_01615.
  Alternative to steps 1-3: Pyruvate => Acetyl-CoA. Pyruvate + CoA + NAD+ <=> Acetyl-CoA + CO2 + NADH + H+ (R00209, EC 1.2.1.104). Catalysed by pyruvate dehydrogenase E1 component subunit alpha: pdhA; pyruvate dehydrogenase E1 component subunit beta: EOK75_01620; pyruvate dehydrogenase E1 component: EOK75_06775, EOK75_19165; dihydrolipoyl dehydrogenase: lpdA (EOK75_09450), lpdA (EOK75_13280), EOK75_18925, lpdA (EOK75_19545); pyruvate dehydrogenase E2 component (dihydrolipoyllysine-residue acetyltransferase): EOK75_01615.
4. Enzyme N6-(dihydrolipoyl)lysine <=> Enzyme N6-(lipoyl)lysine. Enzyme N6-(dihydrolipoyl)lysine + NAD+ <=> Enzyme N6-(lipoyl)lysine + NADH + H+ (R07618, EC 1.8.1.4). Catalysed by dihydrolipoyl dehydrogenase: lpdA, EOK75_18925.

Phosphate acetyltransferase-acetate kinase pathway, acetyl-CoA => acetate (module M00579, complete in this genome):
1. Acetyl-CoA <=> Acetyl phosphate. Acetyl-CoA + Orthophosphate <=> CoA + Acetyl phosphate (R00230, EC 2.3.1.8). Catalysed by phosphate acetyltransferase: EOK75_19030.
2. Acetyl phosphate <=> Acetate. ATP + Acetate <=> ADP + Acetyl phosphate (R00315, EC 2.7.2.1). Catalysed by acetate kinase: EOK75_19025.

CAM (Crassulacean acid metabolism), light (module M00169, complete in this genome):
1. (S)-Malate <=> Pyruvate + CO2. (S)-Malate + NADP+ <=> Pyruvate + CO2 + NADPH + H+ (R00216, EC 1.1.1.40). Catalysed by malate dehydrogenase (oxaloacetate-decarboxylating)(NADP+): EOK75_08645, EOK75_19970.
2. Pyruvate <=> Phosphoenolpyruvate. ATP + Pyruvate + Orthophosphate <=> AMP + Phosphoenolpyruvate + Diphosphate (R00206, EC 2.7.9.1). Catalysed by pyruvate, orthophosphate dikinase: EOK75_14460.

Further reactions:
  Oxaloacetate <=> (S)-Malate. (S)-Malate + NAD+ <=> Oxaloacetate + NADH + H+ (R00342, EC 1.1.1.37). Catalysed by malate dehydrogenase: mdh (EOK75_09410).
  Phosphoenolpyruvate => Pyruvate. ATP + Pyruvate <=> ADP + Phosphoenolpyruvate (R00200, EC 2.7.1.40). Catalysed by pyruvate kinase: pyk (EOK75_07900).
  Acetate <=> Acetyl-CoA. ATP + Acetate + CoA <=> ADP + Acetyl-CoA + Orthophosphate (R00229, EC 6.2.1.13). Catalysed by acetate---CoA ligase (ADP-forming): EOK75_06635, EOK75_14580, EOK75_18820.
  Acetate <=> Acetyl adenylate. ATP + Acetate <=> Diphosphate + Acetyl adenylate (R00316, EC 6.2.1.1). Catalysed by acetyl-CoA synthetase: EOK75_03295, acs (EOK75_05150).
  Acetyl adenylate <=> Acetyl-CoA. Acetyl adenylate + CoA <=> AMP + Acetyl-CoA (R00236, EC 6.2.1.1). Catalysed by acetyl-CoA synthetase: EOK75_03295, acs.
  Acetyl-CoA => Acetoacetyl-CoA. 2 Acetyl-CoA <=> CoA + Acetoacetyl-CoA (R00238, EC 2.3.1.9). Catalysed by acetyl-CoA C-acetyltransferase: EOK75_07855, EOK75_08220, EOK75_11245, EOK75_15505.
  Acetyl-CoA => (S)-Malate. (S)-Malate + CoA <=> Acetyl-CoA + H2O + Glyoxylate (R00472, EC 2.3.3.9). Catalysed by malate synthase: EOK75_14200.
  Pyruvate => Oxaloacetate. ATP + Pyruvate + HCO3- <=> ADP + Orthophosphate + Oxaloacetate (R00344, EC 6.4.1.1). Catalysed by pyruvate carboxylase: EOK75_04590.
  Acetate <=> Acetyl-CoA. Succinyl-CoA + Acetate <=> Acetyl-CoA + Succinate (R10343, EC 2.8.3.18). Catalysed by succinyl-CoA:acetate CoA-transferase: EOK75_09020.
  Acetyl-CoA => Malonyl-CoA. ATP + Acetyl-CoA + HCO3- <=> ADP + Orthophosphate + Malonyl-CoA (R00742, EC 6.4.1.2). Catalysed by acetyl-CoA carboxylase, biotin carboxylase subunit: accC (EOK75_13390); acetyl-CoA carboxylase carboxyl transferase subunit alpha: EOK75_09615; acetyl-CoA carboxylase carboxyl transferase subunit beta: EOK75_09850; acetyl-CoA carboxylase biotin carboxyl carrier protein: EOK75_13395.
  Acetyl-CoA => alpha-Isopropylmalate. alpha-Isopropylmalate + CoA <=> Acetyl-CoA + 3-Methyl-2-oxobutanoic acid + H2O (R01213, EC 2.3.3.13). Catalysed by 2-isopropylmalate synthase: EOK75_02670, EOK75_04775.
  Oxaloacetate <=> Phosphoenolpyruvate. ATP + Oxaloacetate <=> ADP + Phosphoenolpyruvate + CO2 (R00341, EC 4.1.1.49). Catalysed by phosphoenolpyruvate carboxykinase (ATP): EOK75_15205.
  Phosphoenolpyruvate => Pyruvate. Nucleoside triphosphate + Pyruvate <=> NDP + Phosphoenolpyruvate (R02320, EC 2.7.1.40). Catalysed by pyruvate kinase: pyk.
  (S)-Malate <=> Fumarate. (S)-Malate <=> Fumarate + H2O (R01082, EC 4.2.1.2). Catalysed by fumarate hydratase, class I: EOK75_16375; fumarate hydratase, class II: fumC (EOK75_04300).
  (S)-Lactate => Pyruvate. (S)-Lactate + 2 Ferricytochrome c <=> Pyruvate + 2 Ferrocytochrome c + 2 H+ (R00196, EC 1.1.2.3). Catalysed by L-lactate dehydrogenase (cytochrome): EOK75_17610.
  Acetaldehyde <=> Acetate. Acetaldehyde + NAD+ + H2O <=> Acetate + NADH + H+ (R00710, EC 1.2.1.3). Catalysed by aldehyde dehydrogenase (NAD+): EOK75_00370, EOK75_07575, EOK75_09805, EOK75_16240, EOK75_18685.
  Acetaldehyde <=> Acetate. Acetaldehyde + NADP+ + H2O <=> Acetate + NADPH + H+ (R00711, EC 1.2.1.-). Catalysed by aldehyde dehydrogenase: EOK75_00945.
  Ethanol <=> Acetaldehyde. Ethanol + NAD+ <=> Acetaldehyde + NADH + H+ (R00754, EC 1.1.1.1). Catalysed by S-(hydroxymethyl)glutathione dehydrogenase / alcohol dehydrogenase: EOK75_07340, EOK75_15560.
  (R)-S-Lactoylglutathione => (R)-Lactate. (R)-S-Lactoylglutathione + H2O <=> Glutathione + (R)-Lactate (R01736, EC 3.1.2.6). Catalysed by hydroxyacylglutathione hydrolase: gloB (EOK75_11925).
  (R)-Lactaldehyde <=> Methylglyoxal. (R)-Lactaldehyde + NAD+ <=> Methylglyoxal + NADH + H+ (R02527, EC 1.1.1.79). Catalysed by glyoxylate/hydroxypyruvate reductase: EOK75_02380, EOK75_04805.
  (R)-S-Lactoylglutathione <=> Methylglyoxal. (R)-S-Lactoylglutathione <=> Glutathione + Methylglyoxal (R02530, EC 4.4.1.5). Catalysed by lactoylglutathione lyase: EOK75_14520.

Compounds on the reference map, across all species:
Pyruvate; Acetyl-CoA; Acetate; Oxaloacetate; Succinate; Formate; Thiamin diphosphate; Phosphoenolpyruvate; Malonyl-CoA; Acetaldehyde; Fumarate; (S)-Malate; (S)-Lactate; Acetyl phosphate; (R)-Lactate; Acetoacetyl-CoA; (S)-Lactaldehyde; Ethanol; Methylglyoxal; (R)-Lactaldehyde; (R)-2-Hydroxybutane-1,2,4-tricarboxylate; (R)-2-Ethylmalate; alpha-Isopropylmalate; Acetylenedicarboxylate; (R)-S-Lactoylglutathione; 2-Hydroxyethylenedicarboxylate; 2-(alpha-Hydroxyethyl)thiamine diphosphate; Acetyl adenylate; 2-Propylmalate; Enzyme N6-(lipoyl)lysine; Enzyme N6-(dihydrolipoyl)lysine; [Dihydrolipoyllysine-residue acetyltransferase] S-acetyldihydrolipoyllysine

Modules complete in this genome:
  Phosphate acetyltransferase-acetate kinase pathway, acetyl-CoA => acetate (M00579)
  Pyruvate oxidation, pyruvate => acetyl-CoA (M00307)
  CAM (Crassulacean acid metabolism), light (M00169)

Related pathways:
  Glycolysis / Gluconeogenesis; Citrate cycle (TCA cycle); Fatty acid biosynthesis; Alanine, aspartate and glutamate metabolism; Glycine, serine and threonine metabolism; Valine, leucine and isoleucine biosynthesis; Lysine biosynthesis; Glyoxylate and dicarboxylate metabolism; Propanoate metabolism; Butanoate metabolism; Nicotinate and nicotinamide metabolism
